Glycolysis in Halorubrum lacusprofundi ATCC 49239

Class: Carbohydrate degradation. Proteins placed by automatic annotation (unreviewed entries).

Sub-pathway: D-glyceraldehyde 3-phosphate and glycerone phosphate from D-glucose
Step 2 of 4: glucose-6-phosphate isomerase (EC 5.3.1.9). Genes: pgi (Hlac_2287, B9LRY9)
  alpha-D-glucose 6-phosphate = beta-D-fructose 6-phosphate [RHEA:11816]

Sub-pathway: D-glyceraldehyde 3-phosphate from glycerone phosphate
Step 1 of 1: triose-phosphate isomerase (EC 5.3.1.1). Genes: tpiA (Hlac_0683, B9LUC8)
  D-glyceraldehyde 3-phosphate = dihydroxyacetone phosphate [RHEA:18585]

Sub-pathway: pyruvate from D-glyceraldehyde 3-phosphate
Step 1 of 5: glyceraldehyde-3-phosphate dehydrogenase (phosphorylating) (EC 1.2.1.12); glyceraldehyde-3-phosphate dehydrogenase (NAD(P)(+)) (phosphorylating) (EC 1.2.1.59). Genes: gap (Hlac_1672, B9LPG9)
  D-glyceraldehyde 3-phosphate + phosphate + NAD(+) = (2R)-3-phospho-glyceroyl phosphate + NADH + H(+) [RHEA:10300]
  D-glyceraldehyde 3-phosphate + phosphate + NADP(+) = (2R)-3-phospho-glyceroyl phosphate + NADPH + H(+) [RHEA:10296]
Step 3 of 5: phosphoglycerate mutase (2,3-diphosphoglycerate-dependent) (EC 5.4.2.11); phosphoglycerate mutase (2,3-diphosphoglycerate-independent) (EC 5.4.2.12). Genes: gpmI (Hlac_1851, B9LPZ1)
  (2R)-2-phosphoglycerate = (2R)-3-phosphoglycerate [RHEA:15901]
Step 5 of 5: pyruvate kinase (EC 2.7.1.40). Genes: Hlac_0562 (B9LTN0)
  pyruvate + ATP = phosphoenolpyruvate + ADP + H(+) [RHEA:18157]
